Urea cycle in Corynebacterium tuberculostearicum SK141
Subsystem of AGORA2 Corynebacterium tuberculostearicum SK141, a genome-scale metabolic model of Corynebacterium tuberculostearicum SK141, version 2.01. It holds 6 reactions and 4 genes.

1. Acetylornithine deacetylase, reversible, EC 3.5.1.14, 3.5.1.16
   N(2)-acetyl-L-ornithine + H2O <-> Acetate + Ornithine  (cytosol)
   Genes: 553206.4.952_8.peg
   MetaNetX MNXR30607

2. ornithine carbamoyltransferase, EC 2.1.3.3
   Carbamoyl phosphate + Ornithine <-> L-citrulline + H+ + phosphate  (cytosol)
   Genes: 553206.4.953_21.peg
   MetaNetX MNXR51003

3. Ornithine Decarboxylase, EC 4.1.1.17
   H+ + Ornithine -> CO2 + Putrescine  (cytosol)
   Genes: g.2253.peg.991 or g.2253.peg.1966
   Rhea 22967; KEGG R00670; MetaNetX MNXR102209

4. Spermidine Synthase, EC 2.5.1.16
   S-Adenosylmethioninamine + Putrescine -> 5-Methylthioadenosine + H+ + Spermidine  (cytosol)
   KEGG R01920; MetaNetX MNXR95860

5. Arginase, EC 3.5.3.1
   L-arginine + H2O -> Ornithine + Urea  (cytosol)
   Rhea 20572; KEGG R00551; MetaNetX MNXR95945

6. L-Glutamate 5-Semialdehyde Dehydratase (Spontaneous)
   L-Glutamate 5-semialdehyde -> 1-Pyrroline-5-carboxylate + H2O + H+  (cytosol)
   Rhea 28237; KEGG R03314; MetaNetX MNXR99897